Organism: Macaca mulatta
Source: TargetScanHuman 8.0
Method: default predictions from seed matches in 3' UTRs; a lower score predicts stronger repression; sites lie in this species' sequence aligned to the human 3' UTR, and genes are matched by the human symbol

Cumulative weighted context++ score -0.4 or lower (20):
C3orf80, EN2, ERO1A, GABRA1, GABRG2, GULP1, HBEGF, HOXB7, KANSL1L, NEUROD6, NXPH2, PAFAH1B1, PHLDA2, SYF2, TAFA1, TMEM135, TMEM38B, USP43, YTHDF1, ZCCHC12

Score from -0.4 to -0.2 (78):
- FUS (FUS RNA binding protein)
- PDGFA (platelet derived growth factor subunit A)
- COMMD3-BMI1
- VLDLR (very low density lipoprotein receptor)
- CALB1 (calbindin 1)
- MSX1 (msh homeobox 1)
- TESK2 (testis associated actin remodelling kinase 2)
- EDN1 (endothelin 1)
- ANKRD13C (ankyrin repeat domain 13C)
- NR2F2 (nuclear receptor subfamily 2 group F member 2)
- HSDL1 (hydroxysteroid dehydrogenase like 1)
- SETD1B (SET domain containing 1B, histone lysine methyltransferase)
- C2H3orf70 (chromosome 2 C3orf70 homolog)
- LRP11 (LDL receptor related protein 11)
- B4GALT1 (beta-1,4-galactosyltransferase 1)
- PPEF1 (protein phosphatase with EF-hand domain 1)
- TMEM255A (transmembrane protein 255A)
- TBX15 (T-box transcription factor 15)
- HS3ST3B1 (heparan sulfate-glucosamine 3-sulfotransferase 3B1)
- PSPC1 (paraspeckle component 1)
- GRM5 (glutamate metabotropic receptor 5)
- ALCAM (activated leukocyte cell adhesion molecule)
- GNAQ (G protein subunit alpha q)
- CACNA1G (calcium voltage-gated channel subunit alpha1 G)
- CCDC186 (coiled-coil domain containing 186)
- ZSWIM6 (zinc finger SWIM-type containing 6)
- CNIH2 (cornichon family AMPA receptor auxiliary protein 2)
- BMI1 (BMI1 proto-oncogene, polycomb ring finger)
- SEC62 (SEC62 homolog, preprotein translocation factor)
- MFAP3L (microfibril associated protein 3 like)
- WNT3 (Wnt family member 3)
- PAPSS2 (3'-phosphoadenosine 5'-phosphosulfate synthase 2)
- NR2F1 (nuclear receptor subfamily 2 group F member 1)
- RFX6 (regulatory factor X6)
- ESRRG (estrogen related receptor gamma)
- HOXB6 (homeobox B6)
- GTF2H3 (general transcription factor IIH subunit 3)
- ERP44 (endoplasmic reticulum protein 44)
- ZNF146 (zinc finger protein 146)
- SDC2 (syndecan 2)
- RARB (retinoic acid receptor beta)
- SMARCA1 (SWI/SNF related, matrix associated, actin dependent regulator of chromatin, subfamily a, member 1)
- B3GNT9 (UDP-GlcNAc:betaGal beta-1,3-N-acetylglucosaminyltransferase 9)
- PPP6C (protein phosphatase 6 catalytic subunit)
- RFTN2 (raftlin family member 2)
- SASH1 (SAM and SH3 domain containing 1)
- ANKFY1 (ankyrin repeat and FYVE domain containing 1)
- MEIS2 (Meis homeobox 2)
- AMER2 (APC membrane recruitment protein 2)
- ARID4A (AT-rich interaction domain 4A)
- XKR4 (XK related 4)
- HACD2 (3-hydroxyacyl-CoA dehydratase 2)
- PLPP3 (phospholipid phosphatase 3)
- NETO1 (neuropilin and tolloid like 1)
- FAM170B (family with sequence similarity 170 member B)
- TGFBR3 (transforming growth factor beta receptor 3)
- SNX1 (sorting nexin 1)
- ZCCHC2 (zinc finger CCHC-type containing 2)
- CPEB3 (cytoplasmic polyadenylation element binding protein 3)
- RNF125 (ring finger protein 125)
- SUSD6 (sushi domain containing 6)
- SLC25A37 (solute carrier family 25 member 37)
- WDR44 (WD repeat domain 44)
- RP11-1055B8.7
- NFIB (nuclear factor I B)
- VAPB (VAMP associated protein B and C)
- CACNB2 (calcium voltage-gated channel auxiliary subunit beta 2)
- LIX1L (limb and CNS expressed 1 like)
- CREB1 (cAMP responsive element binding protein 1)
- GABRA4 (gamma-aminobutyric acid type A receptor subunit alpha4)
- EHD3 (EH domain containing 3)
- SORCS1 (sortilin related VPS10 domain containing receptor 1)
- PDE8B (phosphodiesterase 8B)
- CCDC178 (coiled-coil domain containing 178)
- FBXO28 (F-box protein 28)
- NKD1 (NKD inhibitor of WNT signaling pathway 1)
- BAG5 (BAG cochaperone 5)
- BHLHE41 (basic helix-loop-helix family member e41)

Score weaker than -0.2, or not scored (173):
ABCA1, ABLIM3, ACSL1, ADAM22, ADAMTSL1, ADCY9, ADGRL3, ADRBK2, AGO3, AMFR, ARFGEF1, ARFGEF2, ARID2, ARNT, ATP2B4, ATXN1L, AZIN1, BAZ2B, BPTF, C10orf12, C1orf116, C1orf95, C1RL, CABLES1, CAMK1D,
CBLN1, CBX4, CCDC85C, CCNT2, CDH11, CDK12, CENPP, CHD9, CISD3, CNTN4, COL8A1, CPEB4, CREBBP, CYRIA, CYRIB, DOCK11, DOK6, EIF4E, ELOA, EMP2, ENDOD1, EXPH5, FAM76A, FBXO30, FBXW2,
FKBP5, FRMD3, FRY, GMEB1, GRAMD1B, GRIP1, HCN1, HCN4, HERC3, HHIP, HIVEP2, HIVEP3, HMG20A, HNRNPK, IGSF9B, ING5, IPO7, ITGA8, KAT6A, KCTD16, KLHL14, KLHL28, KPNA2, LARP4, LCOR,
LDLRAD4, LIMCH1, LRRC40, LRWD1, LSAMP, MED7, MIDEAS, MINAR1, MMP16, MSL2, NCAPD3, NCOA1, NETO2, NEXMIF, NFAT5, NKX3-1, NKX3-2, NRK, NRP2, NRXN3, NTNG1, NUDT4, OBI1, ONECUT1, OPCML,
OTUD4, PCBP2, PCLO, PDE5A, PHC3, PHIP, PLD1, POU2F1, PPARGC1B, PRICKLE1, PROX1, PTBP2, PTPN4, PTPRB, PTPRD, PYGO1, RAB2A, RABGEF1, RAD51L3-RFFL, RAP1GAP2, RASAL2, RAVER2, RELCH, RFFL, RGS7BP,
RIMS3, RLIM, RNF169, ROBO1, ROCK1, RORB, RPS6KA5, RYBP, SATB1, SENP1, SHANK3, SLC44A1, SLC4A8, SLC6A6, SNX18, SOX4, SOX6, SP3, SREK1, SRGAP1, STON2, TAB2, TBC1D12, TEFM, TENM3,
TIAM1, TLCD5, TLR10, TMEM132C, TNRC6B, TOX, TP53RK, TRERF1, UBA2, UBE2N, UBQLN2, UNC80, USP1, VEZF1, WBP4, WIZ, WNT2B, WNT9A, XKR6, ZBTB7C, ZMYM2, ZNF423, ZNF746

microRNA family: miR-376c-3p (seed ACAUAGA)
Members: mml-miR-376c-3p AACAUAGAGGAAAUUCCACGU
